XMP biosynthesis via salvage pathway in Paenibacillus phyllosphaerae

Class: Purine metabolism. Proteins placed by automatic annotation (unreviewed entries).

Sub-pathway: XMP from xanthine
Step 1 of 1: xanthine phosphoribosyltransferase (EC 2.4.2.22). Genes: xpt (FHS18_002080, A0A7W5AWL0), xpt (FHS18_002895, A0A7W5AY02)
  XMP + diphosphate = xanthine + 5-phospho-alpha-D-ribose 1-diphosphate [RHEA:10800]
